Organism: Kinneretia DAIF2, genome GCF_015624425.1 (Betaproteobacteria); 15 of 15 orthologous groups of one pathway present.

- AccA, Acetyl-CoA carboxylase alpha subunit (COG0825; EC 6.4.1.2): G8A07_RS10525 (WP_195796952.1, 323 aa)
  hydrogencarbonate + acetyl-CoA + ATP = malonyl-CoA + ADP + phosphate + H(+)
- AccB, Biotin carboxyl carrier protein (COG0511): G8A07_RS06405 (WP_195796237.1, 155 aa)
- AccC, Biotin carboxylase (COG0439; EC 6.3.4.14): G8A07_RS06400 (WP_195796236.1, 449 aa), G8A07_RS15060 (WP_195792853.1, 423 aa), G8A07_RS15065 (WP_195792854.1, 382 aa)
  N(6)-biotinyl-L-lysyl-[protein] + hydrogencarbonate + ATP = N(6)-carboxybiotinyl-L-lysyl-[protein] + ADP + phosphate + H(+)
- AccD, Acetyl-CoA carboxylase beta subunit (COG0777; EC 6.4.1.2): G8A07_RS13210 (WP_195797427.1, 290 aa)
  hydrogencarbonate + acetyl-CoA + ATP = malonyl-CoA + ADP + phosphate + H(+)
- FabD, Malonyl CoA-acyl carrier protein transacylase (COG0331; EC 2.3.1.39): G8A07_RS07290 (WP_195796393.1, 313 aa)
  holo-[ACP] + malonyl-CoA = malonyl-[ACP] + CoA
- FabH, 3-oxoacyl-[acyl-carrier-protein] synthase III (COG0332; EC 2.3.1.41;EC 2.3.1.180): G8A07_RS07285 (WP_195796392.1, 330 aa), G8A07_RS11295 (WP_195797087.1, 381 aa)
  a fatty acyl-[ACP] + malonyl-[ACP] + H(+) = a 3-oxoacyl-[ACP] + holo-[ACP] + CO2; malonyl-[ACP] + acetyl-CoA + H(+) = 3-oxobutanoyl-[ACP] + CO2 + CoA
- FabG, 3-oxoacyl-[acyl-carrier-protein] reductase (COG1028; EC 1.1.1.100): G8A07_RS01370 (WP_195795353.1, 249 aa), G8A07_RS01555 (WP_195795388.1, 242 aa), G8A07_RS03520 (WP_195795738.1, 242 aa), G8A07_RS04285 (WP_195795863.1, 262 aa), G8A07_RS05010 (WP_195795995.1, 258 aa), G8A07_RS05020 (WP_195795997.1, 257 aa), G8A07_RS05250 (WP_249937227.1, 260 aa), G8A07_RS05380 (WP_195796060.1, 222 aa), G8A07_RS06545 (WP_195796260.1, 250 aa), G8A07_RS07140 (WP_195796366.1, 260 aa), G8A07_RS07295 (WP_195796394.1, 245 aa), G8A07_RS07940 (WP_195796508.1, 246 aa), G8A07_RS10000 (WP_195796863.1, 257 aa), G8A07_RS10340 (WP_195796918.1, 252 aa), G8A07_RS10580 (WP_195796962.1, 260 aa), G8A07_RS11725 (WP_195797160.1, 262 aa), G8A07_RS14040 (WP_195792676.1, 270 aa), G8A07_RS17540 (WP_195793298.1, 248 aa), G8A07_RS17970 (WP_195793373.1, 249 aa), G8A07_RS20065 (WP_195793742.1, 264 aa), G8A07_RS26760 (WP_195794939.1, 256 aa), G8A07_RS26765 (WP_195794940.1, 301 aa), G8A07_RS26770 (WP_195794941.1, 258 aa)
  a (3R)-hydroxyacyl-[ACP] + NADP(+) = a 3-oxoacyl-[ACP] + NADPH + H(+)
- FabA, 3-hydroxymyristoyl/3-hydroxydecanoyl-[acyl carrier protein] dehydratase (COG0764; EC 4.2.1.59): G8A07_RS19465 (WP_195793643.1, 152 aa)
  a (3R)-hydroxyacyl-[ACP] = a (2E)-enoyl-[ACP] + H2O
- FabI, Enoyl-[acyl-carrier-protein] reductase (COG0623; EC 1.3.1.9): G8A07_RS16535 (WP_195793124.1, 261 aa)
  a 2,3-saturated acyl-[ACP] + NAD(+) = a (2E)-enoyl-[ACP] + NADH + H(+)
- FabB, 3-oxoacyl-[acyl-carrier-protein] synthase (COG0304; EC 2.3.1.41): G8A07_RS07305 (WP_195796396.1, 414 aa), G8A07_RS15155 (WP_249937007.1, 337 aa), G8A07_RS23575 (WP_195794360.1, 411 aa)
  a fatty acyl-[ACP] + malonyl-[ACP] + H(+) = a 3-oxoacyl-[ACP] + holo-[ACP] + CO2
- PaaJ, Acetyl-CoA acetyltransferase (COG0183; EC 2.3.1.9): G8A07_RS05375 (WP_195796059.1, 392 aa), G8A07_RS05675 (WP_195796113.1, 401 aa), G8A07_RS07935 (WP_195796507.1, 393 aa), G8A07_RS20085 (WP_195793745.1, 391 aa), G8A07_RS22230 (WP_195794128.1, 404 aa), G8A07_RS24905 (WP_195794594.1, 400 aa)
  2 acetyl-CoA = acetoacetyl-CoA + CoA
- FadB, 3-hydroxyacyl-CoA dehydrogenase (COG1250; EC 1.1.1.35): G8A07_RS05670 (WP_195796112.1, 717 aa), G8A07_RS20095 (WP_195793747.1, 701 aa), G8A07_RS22235 (WP_195794129.1, 798 aa), G8A07_RS24995 (WP_195794611.1, 506 aa)
  a (3S)-3-hydroxyacyl-CoA + NAD(+) = a 3-oxoacyl-CoA + NADH + H(+)
- CaiD, Enoyl-CoA hydratase/carnithine racemase (COG1024; EC 4.2.1.17;EC 4.2.1.149): G8A07_RS04525 (WP_195795908.1, 254 aa), G8A07_RS05670 (WP_195796112.1, 717 aa), G8A07_RS07025 (WP_195796344.1, 262 aa), G8A07_RS16495 (WP_195793117.1, 377 aa), G8A07_RS17960 (WP_195793371.1, 279 aa), G8A07_RS18675 (WP_195793500.1, 270 aa), G8A07_RS20095 (WP_195793747.1, 701 aa), G8A07_RS20180 (WP_195793761.1, 377 aa), G8A07_RS20185 (WP_195793762.1, 262 aa), G8A07_RS22215 (WP_195794125.1, 254 aa), G8A07_RS22235 (WP_195794129.1, 798 aa), G8A07_RS23935 (WP_195794424.1, 264 aa), G8A07_RS25000 (WP_195794612.1, 261 aa)
  (1) a 4-saturated-(3S)-3-hydroxyacyl-CoA = a (3E)-enoyl-CoA + H2O. (2) a (3S)-3-hydroxyacyl-CoA = a (2E)-enoyl-CoA + H2O; (R)-carnitinyl-CoA = crotonobetainyl-CoA + H2O
- CaiA, Acyl-CoA dehydrogenase (COG1960; EC 1.3.99.-): G8A07_RS05355 (WP_195796055.1, 392 aa), G8A07_RS05390 (WP_195796062.1, 376 aa), G8A07_RS05680 (WP_195796114.1, 392 aa), G8A07_RS05695 (WP_195797609.1, 384 aa), G8A07_RS11795 (WP_195797174.1, 369 aa), G8A07_RS11800 (WP_195797175.1, 392 aa), G8A07_RS12155 (WP_195797240.1, 579 aa), G8A07_RS12215 (WP_195797252.1, 391 aa), G8A07_RS17905 (WP_195793363.1, 394 aa), G8A07_RS17955 (WP_195793370.1, 382 aa), G8A07_RS19735 (WP_195793690.1, 597 aa), G8A07_RS20075 (WP_195793744.1, 607 aa), G8A07_RS20190 (WP_195793763.1, 386 aa), G8A07_RS22250 (WP_195794132.1, 596 aa), G8A07_RS27325 (WP_195795043.1, 400 aa), G8A07_RS27600 (WP_195795094.1, 421 aa)
- AcpP, Acyl carrier protein (COG0236): G8A07_RS07300 (WP_195796395.1, 79 aa), G8A07_RS12230 (WP_195797255.1, 511 aa), G8A07_RS12240 (WP_213086270.1, 87 aa), G8A07_RS12785 (WP_195797351.1, 83 aa), G8A07_RS23580 (WP_195794361.1, 86 aa), G8A07_RS25935 (WP_195794789.1, 85 aa)

Pathway or system: Fatty acids biosynthesis.
